A KEGG organism pathway
Organism: Thalassolituus hydrocarboniclasticus (Prokaryotes > Bacteria > other Gammaproteobacteria > Thalassolituus)
Genes are placed on KEGG's reference pathway by orthology. The organism may not use every step.
Only part of this genome's gene assignments is listed here.

## Genes
  rpoA (HUF19_15915): DNA-directed RNA polymerase subunit alpha [K03040; EC 2.7.7.6]
  rpoB (HUF19_16085): DNA-directed RNA polymerase subunit beta [K03043; EC 2.7.7.6]
  rpoC (HUF19_16080): DNA-directed RNA polymerase subunit beta' [K03046; EC 2.7.7.6]
  rpoZ (HUF19_17570): DNA-directed RNA polymerase subunit omega [K03060; EC 2.7.7.6]

Name of this pathway: RNA polymerase - Thalassolituus hydrocarboniclasticus
KEGG pathway twan03020
Class: Genetic Information Processing > Transcription
